SLC-mediated transport of neurotransmitters

Organism: Saccharomyces cerevisiae
Source: Reactome R-SCE-442660; GO: neurotransmitter transport (GO:0006836)

Inferred computationally, by protein orthology, from the curated human pathway; names of forms and residue numbers follow that pathway's proteins.

Part of: SLC-mediated transmembrane transport

References, PMID: 12719981

Steps (the source gives no order):

Step 1: Vesicular inhibitory amino acid transport
Inputs: Inhibitory amino acids [cytosol] + H+ [synaptic vesicle]
Outputs: H+ [cytosol] + Inhibitory amino acids [synaptic vesicle]
Enzyme or catalyst: AVT1 [synaptic vesicle membrane], gamma-aminobutyric acid:proton symporter activity
Where:
  Inhibitory amino acids = any of GABA, L-glycine
  GABA = gamma-aminobutyric acid zwitterion
  L-glycine = glycine zwitterion
References, PMID: 12115694

Step 2: SLC25A18,22 import L-Glu, H+
Inputs: H+ [cytosol] + L-Glu [cytosol]
Outputs: H+ [mitochondrial matrix] + Glu [mitochondrial matrix]
Enzyme or catalyst: AGC1(1-315) [mitochondrial inner membrane], amino acid:proton symporter activity
Where:
  L-Glu = L-glutamate(1-)
  Glu = L-glutamate(1-)
References, PMID: 11897791, 34679360, 15592994
Follows, from another pathway: PXLP-K259-GOT1 transaminates 2-OG and L-Asp (in Malate-aspartate shuttle)
Leads on, in another pathway, to: GOT2 transaminates OA and L-Glu (in Malate-aspartate shuttle)

Genes (2): AGC1, AVT1